Pathway: Ascorbate and aldarate metabolism - Pseudomonas abietaniphila
KEGG pathway pabn00053
Organism: Pseudomonas abietaniphila (Prokaryotes > Bacteria > other Gammaproteobacteria > Pseudomonas)
The steps and any description are KEGG's general ones. This genome's genes are matched to them by orthology.
Only part of this genome's gene assignments is listed here.
Class: Metabolism > Carbohydrate metabolism

Reactions
  5-Dehydro-4-deoxy-D-glucarate <=> 2,5-Dioxopentanoate. 5-Dehydro-4-deoxy-D-glucarate <=> 2,5-Dioxopentanoate + H2O + CO2 (R02279, EC 4.2.1.41). Catalysed by 5-dehydro-4-deoxyglucarate dehydratase: kdgD (ABDX87_18665).
  D-Galactarate <=> 5-Dehydro-4-deoxy-D-glucarate. D-Galactarate <=> 5-Dehydro-4-deoxy-D-glucarate + H2O (R05608, EC 4.2.1.42). Catalysed by galactarate dehydratase: garD (ABDX87_18675).
